Tetrahydrofolate interconversion in Aurantiacibacter gangjinensis

Class: One-carbon metabolism. Proteins placed by automatic annotation (unreviewed entries).

Member: glycine hydroxymethyltransferase (EC 2.1.2.1); D-alanine 2-hydroxymethyltransferase (EC 2.1.2.7). Genes: glyA (AAW01_02020, A0A0G9MU18)
  (6R)-5,10-methylene-5,6,7,8-tetrahydrofolate + glycine + H2O = (6S)-5,6,7,8-tetrahydrofolate + L-serine [RHEA:15481]
  (6R)-5,10-methylene-5,6,7,8-tetrahydrofolate + D-alanine + H2O = 2-methylserine + (6S)-5,6,7,8-tetrahydrofolate [RHEA:10064]
Member: methylenetetrahydrofolate reductase (NADH) (EC 1.5.1.54); methylenetetrahydrofolate reductase [NAD(P)H] (EC 1.5.1.20). Genes: AAW01_04365 (A0A0G9MR70)
  (6S)-5-methyl-5,6,7,8-tetrahydrofolate + NAD(+) = (6R)-5,10-methylene-5,6,7,8-tetrahydrofolate + NADH + H(+) [RHEA:19821]
